L-methionine biosynthesis via de novo pathway in Trichinella papuae

Class: Amino-acid biosynthesis. Proteins placed by automatic annotation (unreviewed entries).

Sub-pathway: L-methionine from L-homocysteine (MetH route)
Step 1 of 1: methionine synthase (EC 2.1.1.13). Genes: MTR (T10_11943, A0A0V1MSM6)
  (6S)-5-methyl-5,6,7,8-tetrahydrofolate + L-homocysteine = (6S)-5,6,7,8-tetrahydrofolate + L-methionine [RHEA:11172]

Not placed at a step:
Other members. Genes: HMT-1 (T10_2403, A0A0V1MQ90)
